Organism: Physcomitrium patens
Source: MapMan bin assignment (MapMan store resource 542)

Genes assigned to this bin (3):
- pp3c17_2120v3.1
- pp3c7_5960v3.1
- pp3c10_23750v3.1

MapMan bin: Vesicle trafficking > exocytic trafficking > Exocyst complex > component SEC10
Identifier: 22.4.1.6
Parent bin: Vesicle trafficking > exocytic trafficking > Exocyst complex
